Pathway: Neomycin, kanamycin and gentamicin biosynthesis - Oncorhynchus nerka (sockeye salmon)
KEGG pathway one00524
Organism: Oncorhynchus nerka (sockeye salmon) (Eukaryotes > Animals > Fishes > other Teleostei)
Projected from a reference pathway through KEGG orthologs, so not all of it need apply to this organism.
Class: Metabolism > Biosynthesis of other secondary metabolites

## Reactions
  D-Glucose => D-Glucose 6-phosphate. ATP + D-Glucose <=> ADP + D-Glucose 6-phosphate (R00299, EC 2.7.1.1, 2.7.1.2). Catalysed by hexokinase: 115103731, 115105501, 115111772, hk1 (115113020), hkdc1 (115113021), 115140238, 115142515, 115144431; glucokinase: 115111839, 115140290.

## Compounds on the reference map, across all species
L-Glutamate; UDP-glucose; D-Glucose; UDP-N-acetyl-alpha-D-glucosamine; D-Glucose 6-phosphate; Acyl-carrier protein; Tobramycin; Kanamycin B; Paromomycin; Gentamicin C1a; Neamine; Apramycin; Neomycin B; Paromamine; Ribostamycin; Kanamycin A; Kanamycin C; Gentamicin A; Gentamicin C2; 2-Deoxystreptamine; Gentamicin C1; UDP-3-ketoglucose; UDP-kanosamine; Neomycin C; 2-Deoxy-scyllo-inosose; 2-Deoxy-scyllo-inosamine; 3-Amino-2,3-dideoxy-scyllo-inosose; 2'-N-Acetylparomamine; 6'-Dehydro-6'-oxoparomamine; Xylostasin; Butirosin A; Butirosin B; 2'''-N-Acetyl-6'''-deamino-6'''-hydroxyneomycin C; 6'''-Deamino-6'''-hydroxyneomycin C; 6'''-Deamino-6'''-oxoneomycin C; Gentamicin A2; Gentamicin X2; Antibiotic G-418; Antibiotic JI-20A; Antibiotic JI-20B; Gentamicin C2b; Lividomycin A; Paromomycin II; Oxyapramycin; Nebramycin factor 4; Nebramycin 5'; 5-Ribosylparomamine; Lividomycin B; 5''-Phosphoribostamycin; gamma-L-Glutamyl-butirosin B; gamma-L-Glutamyl-[acp]; 4-Aminobutyryl-[acp]; 4-(gamma-L-Glutamylamino)butanoyl-[acp]; 4-(gamma-L-Glutamylamino)-(2S)-2-hydroxybutanoyl-[acp]; 2'-Deamino-2'-hydroxyneamine; 2'-Deamino-2'-hydroxy-6'-dehydroparomamine; 2'-Deamino-2'-hydroxyparomamine; 2'-Dehydrokanamycin A; Kanamycin X; 6''-O-Carbamoylkanamycin A; 3''-Oxoribostamycin; 6'-Oxokanamycin X; 6'-Oxokanamycin C; Kanamycin D; 3''-Deamino-3''-hydroxykanamycin B; Lividamine; 6'-Oxolividamine; 4'-Oxolividamine; 4'-Oxonebramine; Nebramine; 5''-Phosphoribosylparomamine; 2'''-N-Acetyl-6'''-deamino-6'''-hydroxyparomomycin II; 6'''-Deamino-6'''-hydroxyparomomycin II; 6'''-Deamino-6'''-oxoparomomycin II; 5'''-epi-Lividomycin B; 3''-Oxogentamicin A2; 3''-Amino-3''-deoxygentamicin A2; 6'-Oxogentamicin X2; 6'-Oxo-G418; Antibiotic JI-20Ba; Gentamicin C2a

## Drugs
  Tobramycin (JP19/USP); Apramycin (USAN/INN); Framycetin (INN); Paromomycin (INN); Bekanamycin (INN); Micronomicin (DCF); Ribostamycin (INN)

## Related pathways
  Amino sugar and nucleotide sugar metabolism
